Organism: Enterococcus thailandicus. Proteins placed by automatic annotation (unreviewed entries).

Sub-pathway: L-isoleucine from 2-oxobutanoate
Step 4 of 4: branched-chain-amino-acid transaminase (EC 2.6.1.42). Genes: A6E74_03900 (A0A179ETN7)
  L-isoleucine + 2-oxoglutarate = (S)-3-methyl-2-oxopentanoate + L-glutamate [RHEA:24801]
  L-valine + 2-oxoglutarate = 3-methyl-2-oxobutanoate + L-glutamate [RHEA:24813]
  L-leucine + 2-oxoglutarate = 4-methyl-2-oxopentanoate + L-glutamate [RHEA:18321]

Pathway: L-isoleucine biosynthesis (amino-acid biosynthesis) in Enterococcus thailandicus.
